# Tp5g05010 targets

Organism: Thellungiella parvula
Source: PlantRegMap
Method: promoter motif matches that lie in conserved elements or pass the FunTFBS conservation filter

Targets with a functional binding site (FunTFBS) (99):
Tp1g03230, Tp1g03240, Tp1g03760, Tp1g04130, Tp1g04680, Tp1g07780, Tp1g09540, Tp1g14580, Tp1g18190, Tp1g19130, Tp1g19140, Tp1g22060, Tp1g26320, Tp1g27580, Tp1g28240, Tp1g30140, Tp1g38610, Tp1g41890, Tp2g00230, Tp2g12930, Tp2g14060, Tp2g16080, Tp2g18970, Tp2g29120, Tp2g30450,
Tp3g02140, Tp3g08990, Tp3g09170, Tp3g10820, Tp3g18830, Tp3g30510, Tp4g11610, Tp4g12760, Tp4g13880, Tp4g15620, Tp4g18450, Tp4g19780, Tp4g19940, Tp4g20840, Tp4g21070, Tp4g21640, Tp4g24690, Tp4g26590, Tp4g26680, Tp4g27550, Tp4g28080, Tp5g02810, Tp5g02960, Tp5g03690, Tp5g06080,
Tp5g06100, Tp5g07380, Tp5g08400, Tp5g08510, Tp5g11810, Tp5g14550, Tp5g24170, Tp5g26500, Tp5g28110, Tp5g29140, Tp5g31290, Tp5g34100, Tp5g36040, Tp6g00830, Tp6g01350, Tp6g17520, Tp6g17980, Tp6g17990, Tp6g23210, Tp6g24420, Tp6g25840, Tp6g26210, Tp6g31760, Tp6g32580, Tp6g32590,
Tp6g34860, Tp6g36920, Tp6g37210, Tp6g37650, Tp6g37660, Tp6g38580, Tp6g39450, Tp6g40490, Tp6g41010, Tp7g01380, Tp7g01660, Tp7g18640, Tp7g22230, Tp7g24820, Tp7g24930, Tp7g25400, Tp7g31350, Tp7g31440, Tp7g31730, Tp7g32110, Tp7g32200, Tp7g33050, Tp7g33230, Tp7g34780

Targets with a motif in a conserved element (583):
Tp1g00020, Tp1g00090, Tp1g00160, Tp1g00520, Tp1g00540, Tp1g00860, Tp1g01650, Tp1g01710, Tp1g02430, Tp1g02460, Tp1g02520, Tp1g02700, Tp1g02770, Tp1g02850, Tp1g03380, Tp1g04540, Tp1g04610, Tp1g05450, Tp1g06380, Tp1g07060, Tp1g07360, Tp1g07390, Tp1g07890, Tp1g08320, Tp1g08330,
Tp1g09240, Tp1g09700, Tp1g09710, Tp1g09750, Tp1g10700, Tp1g11130, Tp1g11150, Tp1g11290, Tp1g12120, Tp1g12390, Tp1g12700, Tp1g12940, Tp1g13220, Tp1g13360, Tp1g14870, Tp1g15280, Tp1g15710, Tp1g16190, Tp1g16450, Tp1g16650, Tp1g16660, Tp1g16900, Tp1g17820, Tp1g17830, Tp1g17870,
Tp1g18260, Tp1g18280, Tp1g19030, Tp1g19260, Tp1g19270, Tp1g20360, Tp1g21690, Tp1g21790, Tp1g22030, Tp1g22180, Tp1g22380, Tp1g23070, Tp1g23420, Tp1g23640, Tp1g24390, Tp1g24670, Tp1g25270, Tp1g25330, Tp1g26980, Tp1g27100, Tp1g27600, Tp1g27980, Tp1g28510, Tp1g28550, Tp1g28860,
Tp1g28870, Tp1g32730, Tp1g33800, Tp1g34200, Tp1g34500, Tp1g35240, Tp1g35860, Tp1g36240, Tp1g36520, Tp1g36880, Tp1g37780, Tp1g38150, Tp1g38270, Tp1g38760, Tp1g38770, Tp1g39270, Tp1g39560, Tp1g39900, Tp1g40280, Tp1g41050, Tp1g41460, Tp1g41480, Tp1g41720, Tp1g41820, Tp1g41840,
Tp2g00100, Tp2g00970, Tp2g01460, Tp2g02780, Tp2g03260, Tp2g03490, Tp2g03500, Tp2g03890, Tp2g04560, Tp2g04670, Tp2g04690, Tp2g04710, Tp2g05090, Tp2g06100, Tp2g08590, Tp2g10240, Tp2g10290, Tp2g10330, Tp2g10850, Tp2g10970, Tp2g11240, Tp2g11830, Tp2g11900, Tp2g12060, Tp2g12390,
Tp2g12400, Tp2g12540, Tp2g12650, Tp2g13900, Tp2g14010, Tp2g14490, Tp2g14520, Tp2g16350, Tp2g17380, Tp2g17410, Tp2g17910, Tp2g18250, Tp2g18480, Tp2g19360, Tp2g19390, Tp2g20150, Tp2g20720, Tp2g21240, Tp2g21350, Tp2g22070, Tp2g22330, Tp2g22670, Tp2g22740, Tp2g22750, Tp2g22980,
Tp2g22990, Tp2g24180, Tp2g24270, Tp2g24590, Tp2g25670, Tp2g26710, Tp2g26860, Tp2g27610, Tp2g27630, Tp2g27800, Tp2g28010, Tp2g28050, Tp2g28320, Tp2g28510, Tp2g28800, Tp2g29450, Tp2g29800, Tp2g29810, Tp2g29880, Tp2g30140, Tp2g30370, Tp2g30400, Tp2g30550, Tp2g30600, Tp3g00180,
Tp3g00430, Tp3g01340, Tp3g01450, Tp3g01460, Tp3g01660, Tp3g01770, Tp3g01810, Tp3g02510, Tp3g02600, Tp3g02710, Tp3g02720, Tp3g03220, Tp3g03250, Tp3g04070, Tp3g04100, Tp3g04150, Tp3g05000, Tp3g05820, Tp3g05910, Tp3g05990, Tp3g06000, Tp3g06070, Tp3g06250, Tp3g06480, Tp3g06490,
Tp3g06510, Tp3g06690, Tp3g06840, Tp3g07190, Tp3g07250, Tp3g07800, Tp3g07960, Tp3g08000, Tp3g08070, Tp3g08360, Tp3g08440, Tp3g08960, Tp3g09110, Tp3g09420, Tp3g10020, Tp3g10070, Tp3g10150, Tp3g10440, Tp3g10950, Tp3g11410, Tp3g11670, Tp3g11700, Tp3g11900, Tp3g12380, Tp3g13460,
Tp3g13780, Tp3g15210, Tp3g15220, Tp3g15470, Tp3g15580, Tp3g16210, Tp3g16550, Tp3g16730, Tp3g16840, Tp3g17170, Tp3g17280, Tp3g17420, Tp3g17870, Tp3g18030, Tp3g19170, Tp3g19320, Tp3g19410, Tp3g20360, Tp3g20460, Tp3g20800, Tp3g21420, Tp3g21930, Tp3g22350, Tp3g22730, Tp3g24630,
Tp3g27310, Tp3g27480, Tp3g28220, Tp3g28400, Tp3g29240, Tp3g29900, Tp3g30310, Tp3g30410, Tp3g32240, Tp3g32390, Tp3g32820, Tp3g33480, Tp4g00360, Tp4g00780, Tp4g01400, Tp4g01420, Tp4g01430, Tp4g01460, Tp4g01640, Tp4g02090, Tp4g03100, Tp4g05980, Tp4g09380, Tp4g10260, Tp4g11270,
Tp4g12950, Tp4g13390, Tp4g13680, Tp4g13690, Tp4g14200, Tp4g14920, Tp4g15910, Tp4g15940, Tp4g15950, Tp4g17620, Tp4g17780, Tp4g17910, Tp4g18420, Tp4g19380, Tp4g19480, Tp4g19560, Tp4g19590, Tp4g20000, Tp4g20240, Tp4g20300, Tp4g21270, Tp4g21490, Tp4g22250, Tp4g22300, Tp4g22740,
Tp4g22800, Tp4g22960, Tp4g23090, Tp4g23100, Tp4g23210, Tp4g23590, Tp4g23710, Tp4g23920, Tp4g24890, Tp4g25460, Tp4g25470, Tp4g25510, Tp4g26280, Tp4g26360, Tp4g27350, Tp4g27820, Tp4g28300, Tp4g28410, Tp4g28960, Tp4g29050, Tp4g29170, Tp4g29330, Tp4g29370, Tp5g00030, Tp5g00330,
Tp5g00360, Tp5g00420, Tp5g00460, Tp5g00890, Tp5g01250, Tp5g01310, Tp5g01570, Tp5g01790, Tp5g01870, Tp5g01930, Tp5g02280, Tp5g02340, Tp5g02370, Tp5g02620, Tp5g03730, Tp5g04830, Tp5g05020, Tp5g05800, Tp5g06990, Tp5g07040, Tp5g07340, Tp5g07550, Tp5g07730, Tp5g07760, Tp5g08380,
Tp5g08470, Tp5g08530, Tp5g08950, Tp5g09300, Tp5g09320, Tp5g09480, Tp5g09920, Tp5g10000, Tp5g10140, Tp5g11720, Tp5g12020, Tp5g12450, Tp5g12670, Tp5g12710, Tp5g12900, Tp5g12980, Tp5g13290, Tp5g13430, Tp5g14040, Tp5g14120, Tp5g14300, Tp5g14420, Tp5g15770, Tp5g15960, Tp5g17130,
Tp5g19240, Tp5g19910, Tp5g21340, Tp5g22090, Tp5g22100, Tp5g24190, Tp5g25200, Tp5g25260, Tp5g25270, Tp5g25780, Tp5g26660, Tp5g26710, Tp5g26790, Tp5g27150, Tp5g27160, Tp5g29570, Tp5g29600, Tp5g29890, Tp5g30780, Tp5g31240, Tp5g32250, Tp5g32640, Tp5g33090, Tp5g33270, Tp5g34120,
Tp5g34250, Tp5g34340, Tp5g34480, Tp5g34500, Tp5g34590, Tp5g35080, Tp5g35090, Tp5g35220, Tp5g35530, Tp5g35980, Tp6g00150, Tp6g00390, Tp6g01210, Tp6g01540, Tp6g02290, Tp6g02410, Tp6g03020, Tp6g03110, Tp6g03160, Tp6g03450, Tp6g03670, Tp6g03680, Tp6g03920, Tp6g07700, Tp6g08030,
Tp6g08390, Tp6g08400, Tp6g10790, Tp6g12970, Tp6g13300, Tp6g13730, Tp6g14710, Tp6g15120, Tp6g15460, Tp6g15590, Tp6g16000, Tp6g16390, Tp6g16870, Tp6g17150, Tp6g17320, Tp6g17500, Tp6g18520, Tp6g18820, Tp6g18910, Tp6g19710, Tp6g19900, Tp6g20000, Tp6g20090, Tp6g20270, Tp6g20690,
Tp6g21410, Tp6g21420, Tp6g21960, Tp6g22370, Tp6g22590, Tp6g22690, Tp6g22800, Tp6g23260, Tp6g23270, Tp6g23520, Tp6g23760, Tp6g24200, Tp6g24280, Tp6g24730, Tp6g25040, Tp6g25120, Tp6g25170, Tp6g25330, Tp6g25360, Tp6g25750, Tp6g25800, Tp6g26130, Tp6g26140, Tp6g26850, Tp6g27300,
Tp6g27390, Tp6g27850, Tp6g27940, Tp6g28500, Tp6g29230, Tp6g29470, Tp6g29830, Tp6g30260, Tp6g30440, Tp6g30460, Tp6g31040, Tp6g31350, Tp6g31430, Tp6g31890, Tp6g33080, Tp6g33390, Tp6g33980, Tp6g34090, Tp6g34350, Tp6g34370, Tp6g34400, Tp6g35460, Tp6g35520, Tp6g35760, Tp6g36060,
Tp6g36490, Tp6g36500, Tp6g36510, Tp6g36860, Tp6g37050, Tp6g37230, Tp6g37260, Tp6g37320, Tp6g38180, Tp6g38810, Tp6g38950, Tp6g38960, Tp6g39080, Tp6g39170, Tp6g39720, Tp6g40460, Tp6g40800, Tp7g00120, Tp7g00180, Tp7g03070, Tp7g03540, Tp7g04510, Tp7g10090, Tp7g11500, Tp7g12110,
Tp7g12200, Tp7g12900, Tp7g14200, Tp7g14760, Tp7g15550, Tp7g15570, Tp7g16100, Tp7g16540, Tp7g16750, Tp7g17880, Tp7g17890, Tp7g17900, Tp7g18100, Tp7g18180, Tp7g18480, Tp7g18490, Tp7g20280, Tp7g20340, Tp7g20470, Tp7g20890, Tp7g21770, Tp7g22220, Tp7g23130, Tp7g23580, Tp7g23660,
Tp7g23690, Tp7g23700, Tp7g23720, Tp7g23890, Tp7g24230, Tp7g24700, Tp7g24740, Tp7g24750, Tp7g25040, Tp7g25690, Tp7g25960, Tp7g26030, Tp7g26630, Tp7g28270, Tp7g28720, Tp7g28860, Tp7g28890, Tp7g28910, Tp7g29030, Tp7g30080, Tp7g30420, Tp7g31070, Tp7g31630, Tp7g32410, Tp7g32480,
Tp7g33480, Tp7g33700, Tp7g34320, Tp7g34410, Tp7g35550, Tp7g36160, Tp7g36700, Tp7g37130
